L-tryptophan biosynthesis in Algoriphagus iocasae

Class: Amino-acid biosynthesis. Proteins placed by automatic annotation (unreviewed entries).

Sub-pathway: L-tryptophan from chorismate
Step 2 of 5: anthranilate phosphoribosyltransferase (EC 2.4.2.18). Genes: trpD (FHS59_004393, A0A841MVX5)
  N-(5-phospho-beta-D-ribosyl)anthranilate + diphosphate = 5-phospho-alpha-D-ribose 1-diphosphate + anthranilate [RHEA:11768]
Step 3 of 5: phosphoribosylanthranilate isomerase (EC 5.3.1.24). Genes: trpF (FHS59_004391, A0A841MKA3)
  N-(5-phospho-beta-D-ribosyl)anthranilate = 1-(2-carboxyphenylamino)-1-deoxy-D-ribulose 5-phosphate [RHEA:21540]
Step 4 of 5: indole-3-glycerol-phosphate synthase (EC 4.1.1.48). Genes: trpC (FHS59_004392, A0A841MP18)
  1-(2-carboxyphenylamino)-1-deoxy-D-ribulose 5-phosphate + H(+) = (1S,2R)-1-C-(indol-3-yl)glycerol 3-phosphate + CO2 + H2O [RHEA:23476]
Step 5 of 5: tryptophan synthase (EC 4.2.1.20). Genes: trpA (FHS59_004389, A0A841MMM9), trpB (FHS59_004390, A0A841N3K2)
  (1S,2R)-1-C-(indol-3-yl)glycerol 3-phosphate + L-serine = D-glyceraldehyde 3-phosphate + L-tryptophan + H2O [RHEA:10532]

Not placed at a step:
Other members. Genes: FHS59_001327 (A0A841MCD3)
